(R)-pantothenate biosynthesis in Gluconacetobacter azotocaptans

Class: Cofactor biosynthesis. Proteins placed by automatic annotation (unreviewed entries).

Sub-pathway: (R)-pantoate from 3-methyl-2-oxobutanoate
Step 1 of 2: 3-methyl-2-oxobutanoate hydroxymethyltransferase (EC 2.1.2.11). Genes: panB (HLH34_15085, A0A7W4JUW9)
  (6R)-5,10-methylene-5,6,7,8-tetrahydrofolate + 3-methyl-2-oxobutanoate + H2O = 2-dehydropantoate + (6S)-5,6,7,8-tetrahydrofolate [RHEA:11824]
Step 2 of 2: 2-dehydropantoate 2-reductase (EC 1.1.1.169). Genes: HLH34_17130 (A0A7W4JVQ0), HLH34_17180 (A0A7W4PFG7)
  (R)-pantoate + NADP(+) = 2-dehydropantoate + NADPH + H(+) [RHEA:16233]

Sub-pathway: (R)-pantothenate from (R)-pantoate and beta-alanine
Step 1 of 1: pantoate--beta-alanine ligase (AMP-forming) (EC 6.3.2.1). Genes: panC (HLH34_09780, A0A7W4JSV6)
  (R)-pantoate + beta-alanine + ATP = (R)-pantothenate + AMP + diphosphate + H(+) [RHEA:10912]
